Organism: Candidatus Entotheonella factor. Proteins placed by automatic annotation (unreviewed entries).

Sub-pathway: 5-amino-1-(5-phospho-D-ribosyl)imidazole from N(2)-formyl-N(1)-(5-phospho-D-ribosyl)glycinamide
Step 1 of 2: phosphoribosylformylglycinamidine synthase (EC 6.3.5.3). Genes: purL (ETSY1_03275, W4LYR6)
  N(2)-formyl-N(1)-(5-phospho-beta-D-ribosyl)glycinamide + L-glutamine + ATP + H2O = 2-formamido-N(1)-(5-O-phospho-beta-D-ribosyl)acetamidine + L-glutamate + ADP + phosphate + H(+) [RHEA:17129]
Step 2 of 2: phosphoribosylformylglycinamidine cyclo-ligase (EC 6.3.3.1). Genes: purM (ETSY1_36905, W4L7F5)
  2-formamido-N(1)-(5-O-phospho-beta-D-ribosyl)acetamidine + ATP = 5-amino-1-(5-phospho-beta-D-ribosyl)imidazole + ADP + phosphate + H(+) [RHEA:23032]

Sub-pathway: 5-amino-1-(5-phospho-D-ribosyl)imidazole-4-carboxylate from 5-amino-1-(5-phospho-D-ribosyl)imidazole (N5-CAIR route)
Step 2 of 2: 5-(carboxyamino)imidazole ribonucleotide mutase (EC 5.4.99.18). Genes: purE (ETSY1_34560, W4L9C3)
  5-carboxyamino-1-(5-phospho-D-ribosyl)imidazole + H(+) = 5-amino-1-(5-phospho-D-ribosyl)imidazole-4-carboxylate [RHEA:13193]

Sub-pathway: 5-amino-1-(5-phospho-D-ribosyl)imidazole-4-carboxamide from 5-amino-1-(5-phospho-D-ribosyl)imidazole-4-carboxylate
Step 1 of 2: phosphoribosylaminoimidazolesuccinocarboxamide synthase (EC 6.3.2.6). Genes: ETSY1_09655 (W4LS36)
  5-amino-1-(5-phospho-D-ribosyl)imidazole-4-carboxylate + L-aspartate + ATP = (2S)-2-[5-amino-1-(5-phospho-beta-D-ribosyl)imidazole-4-carboxamido]succinate + ADP + phosphate + 2 H(+) [RHEA:22628]
Step 2 of 2: adenylosuccinate lyase (EC 4.3.2.2). Genes: ETSY1_26095 (W4LF78)
  N(6)-(1,2-dicarboxyethyl)-AMP = fumarate + AMP [RHEA:16853]
  (2S)-2-[5-amino-1-(5-phospho-beta-D-ribosyl)imidazole-4-carboxamido]succinate = 5-amino-1-(5-phospho-beta-D-ribosyl)imidazole-4-carboxamide + fumarate [RHEA:23920]

Sub-pathway: N(1)-(5-phospho-D-ribosyl)glycinamide from 5-phospho-alpha-D-ribose 1-diphosphate
Step 1 of 2: amidophosphoribosyltransferase (EC 2.4.2.14). Genes: purF (ETSY1_27140, W4LEI9)
  5-phospho-beta-D-ribosylamine + L-glutamate + diphosphate = 5-phospho-alpha-D-ribose 1-diphosphate + L-glutamine + H2O [RHEA:14905]
Step 2 of 2: phosphoribosylamine--glycine ligase (EC 6.3.4.13). Genes: purD (ETSY1_17265, W4LLQ6)
  5-phospho-beta-D-ribosylamine + glycine + ATP = N(1)-(5-phospho-beta-D-ribosyl)glycinamide + ADP + phosphate + H(+) [RHEA:17453]

Pathway: IMP biosynthesis via de novo pathway (purine metabolism) in Candidatus Entotheonella factor.
